Organism: Paraburkholderia ultramafica. Proteins placed by automatic annotation (unreviewed entries).

Sub-pathway: D-glyceraldehyde 3-phosphate and glycerone phosphate from D-glucose
Step 2 of 4: glucose-6-phosphate isomerase (EC 5.3.1.9). Genes: pgi_1 (LMG28614_00885, A0A6S7B3G1), pgi_2 (LMG28614_06868, A0A6S7BQA0)
  alpha-D-glucose 6-phosphate = beta-D-fructose 6-phosphate [RHEA:11816]
Step 4 of 4: fructose-bisphosphate aldolase (EC 4.1.2.13). Genes: cbbA (LMG28614_01783, A0A6S7B0M2)
  beta-D-fructose 1,6-bisphosphate = D-glyceraldehyde 3-phosphate + dihydroxyacetone phosphate [RHEA:14729]

Sub-pathway: D-glyceraldehyde 3-phosphate from glycerone phosphate
Step 1 of 1: triose-phosphate isomerase (EC 5.3.1.1). Genes: tpiA (LMG28614_03343, A0A6S7BHS4)
  D-glyceraldehyde 3-phosphate = dihydroxyacetone phosphate [RHEA:18585]

Sub-pathway: pyruvate from D-glyceraldehyde 3-phosphate
Step 2 of 5: phosphoglycerate kinase (EC 2.7.2.3). Genes: pgk (LMG28614_01781, A0A6S7CN29)
  (2R)-3-phosphoglycerate + ATP = (2R)-3-phospho-glyceroyl phosphate + ADP [RHEA:14801]
Step 3 of 5: phosphoglycerate mutase (2,3-diphosphoglycerate-dependent) (EC 5.4.2.11); phosphoglycerate mutase (2,3-diphosphoglycerate-independent) (EC 5.4.2.12). Genes: gpmA (LMG28614_04921, A0A6S7D980)
  (2R)-2-phosphoglycerate = (2R)-3-phosphoglycerate [RHEA:15901]
Step 4 of 5: phosphopyruvate hydratase (EC 4.2.1.11). Genes: eno (LMG28614_02015, A0A6S7BC14)
  (2R)-2-phosphoglycerate = phosphoenolpyruvate + H2O [RHEA:10164]
Step 5 of 5: pyruvate kinase (EC 2.7.1.40). Genes: pykA (LMG28614_01782, A0A6S7B0F1)
  pyruvate + ATP = phosphoenolpyruvate + ADP + H(+) [RHEA:18157]

Not placed at a step:
Other members. Genes: fda (LMG28614_03459, A0A6S7BIA0), LMG28614_03671 (A0A6S7D114)

Pathway: glycolysis (carbohydrate degradation) in Paraburkholderia ultramafica.
